One subsystem of EMBL GEMs Ventosimonas gracilis CV58, a genome-scale metabolic model of Ventosimonas gracilis CV58: 25 reactions and 14 genes.
The model file names no subsystems; reactions are grouped by the subsystem or pathway that their identifiers have in BiGG, VMH, KEGG or MetaCyc, so a group may be only a fragment of its pathway.

1. 4 aminobutyrate reversible transport in via proton symport
   4-Aminobutanoate [extracellular space] + H+ [extracellular space] <=> 4-Aminobutanoate [cytosol] + H+ [cytosol]
   Genes: WP_068388584.1 or WP_068389044.1

2. Acetoacetate transport via proton symport
   Acetoacetate [extracellular space] + H+ [extracellular space] <=> Acetoacetate [cytosol] + H+ [cytosol]

3. Acetaldehyde reversible transport
   Acetaldehyde [extracellular space] <=> Acetaldehyde [cytosol]
   Genes: none (spontaneous)

4. ARGtiDF
   L-Arginine [extracellular space] <=> L-Arginine [cytosol]
   Genes: WP_068388581.1

5. Benzoate transport (diffusion)
   Benzoate [extracellular space] <=> Benzoate [cytosol]
   Genes: none (spontaneous)

6. Lysine/Cadaverine antiporter
   1,5-Diaminopentane [cytosol] + H+ [extracellular space] + L-Lysine [extracellular space] => H+ [cytosol] + L-Lysine [cytosol] + 1,5-Diaminopentane [extracellular space]

7. LYStiDF
   L-Lysine [extracellular space] <=> L-Lysine [cytosol]
   Genes: WP_068388581.1

8. CO2 transporter via diffusion
   CO2 [extracellular space] <=> CO2 [cytosol]
   Genes: none (spontaneous)

9. Deoxyadenosine transport in via proton symport
   Deoxyadenosine [extracellular space] + H+ [extracellular space] => Deoxyadenosine [cytosol] + H+ [cytosol]
   Genes: WP_068390765.1

10. Guanosine transport in via proton symport
   Guanosine [extracellular space] + H+ [extracellular space] => Guanosine [cytosol] + H+ [cytosol]
   Genes: WP_068390765.1

11. H2O transport via diffusion
   H2O [extracellular space] <=> H2O [cytosol]
   Genes: none (spontaneous)

12. H2St
   Hydrogen sulfide [extracellular space] <=> Hydrogen sulfide [cytosol]
   Genes: none (spontaneous)

13. Potassium reversible transport  via proton symport
   H+ [extracellular space] + Potassium [extracellular space] => H+ [cytosol] + Potassium [cytosol]
   Genes: WP_068386256.1 or WP_068392705.1 or WP_068392971.1

14. Ammonia reversible transport
   Ammonium [extracellular space] <=> Ammonium [cytosol]
   Genes: WP_068393049.1 (can also be spontaneous)

15. O2 transport  diffusion
   O2 [extracellular space] <=> O2 [cytosol]
   Genes: none (spontaneous)

16. Phosphate reversible transport via symport
   H+ [extracellular space] + Phosphate [extracellular space] <=> H+ [cytosol] + Phosphate [cytosol]
   Genes: WP_068391424.1

17. L proline reversible transport via proton symport
   H+ [extracellular space] + L-Proline [extracellular space] <=> H+ [cytosol] + L-Proline [cytosol]
   Genes: WP_068389044.1

18. Na+/Proline-L symporter
   Sodium [extracellular space] + L-Proline [extracellular space] => Sodium [cytosol] + L-Proline [cytosol]
   Genes: WP_068391046.1

19. SO4t4 2
   2 Sodium [extracellular space] + Sulfate [extracellular space] => 2 Sodium [cytosol] + Sulfate [cytosol]
   Genes: WP_068387945.1

20. Spermidine transport out via proton antiport
   Spermidine [cytosol] + H+ [extracellular space] => H+ [cytosol] + Spermidine [extracellular space]
   Genes: WP_068390600.1

21. Urea transport via facilitate diffusion
   Urea [extracellular space] <=> Urea [cytosol]
   Genes: WP_068391834.1

22. Xanthine reversible transport
   Xanthine [extracellular space] <=> Xanthine [cytosol]

23. Xanthosine transport in via proton symport
   H+ [extracellular space] + Xanthosine [extracellular space] <=> H+ [cytosol] + Xanthosine [cytosol]
   Genes: WP_068390765.1

24. Ornithine transport via diffusion
   Ornithine [extracellular space] <=> Ornithine [cytosol]
   Genes: WP_068388581.1

25. Putrescine/ornithine antiporter
   Ornithine [cytosol] + Putrescine [extracellular space] <=> Putrescine [cytosol] + Ornithine [extracellular space]
   Genes: WP_068391631.1

Genes: WP_068388584.1, WP_068389044.1, WP_068388581.1, WP_068390765.1, WP_068386256.1, WP_068392705.1, WP_068392971.1, WP_068393049.1, WP_068391424.1, WP_068391046.1, WP_068391631.1, WP_068387945.1, WP_068390600.1, WP_068391834.1

Subsystem: Transport, extracellular